Organism: Triticum aestivum
Source: MapMan bin assignment (PLAZA 5.0)

Genes assigned to this bin (6):
LOC123087032, LOC123090928, LOC123106718, LOC123128349, LOC123138198, LOC123145456

MapMan bin: Protein biosynthesis > organelle machinery > mitochondrial ribosome > large ribosomal subunit proteome > component mtRPL6
Identifier: 17.7.1.1.7
Parent bin: Protein biosynthesis > organelle machinery > mitochondrial ribosome > large ribosomal subunit proteome
